# O-Antigen nucleotide sugar biosynthesis - Coxiella burnetii RSA 331
KEGG pathway cbs00541
Organism: Coxiella burnetii RSA 331 (Prokaryotes > Bacteria > other Gammaproteobacteria > Coxiella)
Projected from a reference pathway through KEGG orthologs, so not all of it need apply to this organism.
Class: Metabolism > Glycan biosynthesis and metabolism

[GDP-D-Rha4N biosynthesis, Fru-6P => GDP-D-Rha4N (module M01006, complete in this genome)]
1) D-Fructose 6-phosphate => D-Mannose 6-phosphate. D-Mannose 6-phosphate <=> D-Fructose 6-phosphate (R00772, EC 5.3.1.8). Catalysed by mannose-1-phosphate guanylyltransferase / mannose-6-phosphate isomerase: COXBURSA331_A0790.
2) D-Mannose 6-phosphate <=> D-Mannose 1-phosphate (R01818, EC 5.4.2.8). Catalysed by phosphomannomutase / phosphoglucomutase: algC (COXBURSA331_A0399).
3) D-Mannose 1-phosphate <=> GDP-mannose. GTP + D-Mannose 1-phosphate <=> Diphosphate + GDP-mannose (R00885, EC 2.7.7.13). Catalysed by mannose-1-phosphate guanylyltransferase / mannose-6-phosphate isomerase: COXBURSA331_A0790.
4) GDP-mannose => GDP-4-dehydro-6-deoxy-D-mannose. GDP-mannose <=> GDP-4-dehydro-6-deoxy-D-mannose + H2O (R00888, EC 4.2.1.47). Catalysed by GDPmannose 4,6-dehydratase: gmd (COXBURSA331_A0807).
5) GDP-4-dehydro-6-deoxy-D-mannose => GDP-4-amino-4,6-dideoxy-alpha-D-mannose. GDP-4-amino-4,6-dideoxy-alpha-D-mannose + 2-Oxoglutarate <=> GDP-4-dehydro-6-deoxy-D-mannose + L-Glutamate (R10460, EC 2.6.1.102). Catalysed by perosamine synthetase: COXBURSA331_A1120.

[UDP-ManNAc3NAcA biosynthesis, UDP-GlcNAc => UDP-ManNAc3NAcA (module M01035, partly present)]
1) UDP-N-acetyl-alpha-D-glucosamine => UDP-N-acetyl-2-amino-2-deoxy-D-glucuronate. UDP-N-acetyl-alpha-D-glucosamine + 2 NAD+ + H2O <=> UDP-N-acetyl-2-amino-2-deoxy-D-glucuronate + 2 NADH + 2 H+ (R00421, EC 1.1.1.136). Catalysed by UDP-N-acetyl-D-glucosamine/UDP-N-acetyl-D-galactosamine dehydrogenase: COXBURSA331_A1105.
2) UDP-N-acetyl-2-amino-2-deoxy-D-glucuronate => UDP-2-acetamido-2-deoxy-alpha-D-ribo-hex-3-uluronate. Reaction R10140. No gene is listed for this step.
3) UDP-2-acetamido-2-deoxy-alpha-D-ribo-hex-3-uluronate => UDP-2-acetamido-3-amino-2,3-dideoxy-alpha-D-glucuronate. UDP-2-acetamido-2-deoxy-alpha-D-ribo-hex-3-uluronate + L-Glutamate <=> UDP-2-acetamido-3-amino-2,3-dideoxy-alpha-D-glucuronate + 2-Oxoglutarate (R10141, EC 2.6.1.98). Catalysed by UDP-2-acetamido-2-deoxy-ribo-hexuluronate aminotransferase: COXBURSA331_A1125.
4) UDP-2-acetamido-3-amino-2,3-dideoxy-alpha-D-glucuronate => UDP-2,3-diacetamido-2,3-dideoxy-alpha-D-glucuronate. Acetyl-CoA + UDP-2-acetamido-3-amino-2,3-dideoxy-alpha-D-glucuronate <=> CoA + UDP-2,3-diacetamido-2,3-dideoxy-alpha-D-glucuronate (R10100, EC 2.3.1.201). Catalysed by UDP-2-acetamido-3-amino-2,3-dideoxy-glucuronate N-acetyltransferase: COXBURSA331_A1122.
5) UDP-2,3-diacetamido-2,3-dideoxy-alpha-D-glucuronate <=> UDP-2,3-diacetamido-2,3-dideoxy-alpha-D-mannuronate (R09600, EC 5.1.3.23). Catalysed by UDP-GlcNAc3NAcA epimerase: COXBURSA331_A1108.

[dTDP-6-deoxy-L-Tal biosynthesis, Glc-1P => dTDP-6-deoxy-L-Tal (module M01022, partly present)]
1) D-Glucose 1-phosphate => dTDP-glucose. dTTP + D-Glucose 1-phosphate <=> Diphosphate + dTDP-glucose (R02328, EC 2.7.7.24). Catalysed by glucose-1-phosphate thymidylyltransferase: rfbA (COXBURSA331_A2035).
2) dTDP-glucose => dTDP-4-oxo-6-deoxy-D-glucose. Reaction R06513. No gene is listed for this step.
3) dTDP-4-oxo-6-deoxy-D-glucose <=> dTDP-4-dehydro-beta-L-rhamnose (R06514, EC 5.1.3.13). Catalysed by dTDP-4-dehydrorhamnose 3,5-epimerase: rfbC (COXBURSA331_A2039).
4) dTDP-4-dehydro-beta-L-rhamnose => dTDP-6-deoxy-beta-L-talose. Reaction R10190 or R02776. No gene is listed for this step.

[Further reactions]
- UDP-glucose => UDP-glucuronate. UDP-glucose + H2O + 2 NAD+ <=> UDP-glucuronate + 2 NADH + 2 H+ (R00286, EC 1.1.1.22). Catalysed by UDPglucose 6-dehydrogenase: COXBURSA331_A0798, ugd (COXBURSA331_A1104).
- UDP-N-acetyl-D-galactosamine => UDP-N-acetyl-D-galactosaminuronic acid. UDP-N-acetyl-D-galactosamine + 2 NAD+ + H2O <=> UDP-N-acetyl-D-galactosaminuronic acid + 2 NADH + 2 H+ (R06894, EC 1.1.1.-). Catalysed by UDP-N-acetyl-D-glucosamine/UDP-N-acetyl-D-galactosamine dehydrogenase: COXBURSA331_A1105.
- GDP-4-dehydro-6-deoxy-D-mannose => GDP-L-fucose. GDP-L-fucose + NADP+ <=> GDP-4-dehydro-6-deoxy-D-mannose + NADPH + H+ (R05692, EC 1.1.1.271). Catalysed by GDP-L-fucose synthase: wcaG (COXBURSA331_A0806).
- D-Glucose 1-phosphate <=> UDP-glucose. UTP + D-Glucose 1-phosphate <=> Diphosphate + UDP-glucose (R00289, EC 2.7.7.9). Catalysed by UTP--glucose-1-phosphate uridylyltransferase: galU (COXBURSA331_A1101).
- N-Acetyl-alpha-D-glucosamine 1-phosphate => UDP-N-acetyl-alpha-D-glucosamine. UTP + N-Acetyl-alpha-D-glucosamine 1-phosphate <=> Diphosphate + UDP-N-acetyl-alpha-D-glucosamine (R00416, EC 2.7.7.23). Catalysed by bifunctional UDP-N-acetylglucosamine pyrophosphorylase / glucosamine-1-phosphate N-acetyltransferase: glmU (COXBURSA331_A2151).

[Other genes on the map]
- COXBURSA331_A0795: NAD dependent epimerase/dehydratase family protein [K01784; EC 5.1.3.2]
- COXBURSA331_A1121: NAD dependent epimerase/dehydratase family protein [K01784; EC 5.1.3.2]
- COXBURSA331_A0799: NAD-dependent epimerase/dehydratase family protein [K01784; EC 5.1.3.2]
- COXBURSA331_A1106: capsular polysaccharide biosynthesis protein [K08679; EC 5.1.3.6]

[Modules complete in this genome]
- CMP-KDO biosynthesis, ribulose-5P => CMP-KDO (M00063)
- GDP-L-Fuc biosynthesis, GDP-Man => GDP-L-Fuc (M01016)
- GDP-D-Rha4N biosynthesis, Fru-6P => GDP-D-Rha4N (M01006)
